# Lipoic acid metabolism - Nocardiopsis gilva
KEGG pathway ngv00785
Organism: Nocardiopsis gilva (Prokaryotes > Bacteria > Actinomycetota > Nocardiopsis)
Derived from the reference map by orthology, which does not show that the pathway is active here.
Class: Metabolism > Metabolism of cofactors and vitamins

Pyruvate oxidation, pyruvate => acetyl-CoA (module M00307, complete in this genome)
(1) Pyruvate + Thiamin diphosphate => 2-(alpha-Hydroxyethyl)thiamine diphosphate. Pyruvate + Thiamin diphosphate <=> 2-(alpha-Hydroxyethyl)thiamine diphosphate + CO2 (R00014, EC 1.2.4.1). Catalysed by pyruvate dehydrogenase E1 component subunit alpha: pdhA (CDO52_01490); pyruvate dehydrogenase E1 component subunit beta: CDO52_01495.
(2) 2-(alpha-Hydroxyethyl)thiamine diphosphate + Enzyme N6-(lipoyl)lysine <=> [Dihydrolipoyllysine-residue acetyltransferase] S-acetyldihydrolipoyllysine + Thiamin diphosphate (R03270, EC 1.2.4.1). Catalysed by pyruvate dehydrogenase E1 component subunit alpha: pdhA; pyruvate dehydrogenase E1 component subunit beta: CDO52_01495.
(3) [Dihydrolipoyllysine-residue acetyltransferase] S-acetyldihydrolipoyllysine => Acetyl-CoA + Enzyme N6-(dihydrolipoyl)lysine. Acetyl-CoA + Enzyme N6-(dihydrolipoyl)lysine <=> CoA + [Dihydrolipoyllysine-residue acetyltransferase] S-acetyldihydrolipoyllysine (R02569, EC 2.3.1.12). Catalysed by pyruvate dehydrogenase E2 component (dihydrolipoyllysine-residue acetyltransferase): CDO52_01500.
  Alternative to steps 1-3: Pyruvate => Acetyl-CoA. Pyruvate + CoA + NAD+ <=> Acetyl-CoA + CO2 + NADH + H+ (R00209, EC 1.2.1.104). Catalysed by pyruvate dehydrogenase E1 component subunit alpha: pdhA; pyruvate dehydrogenase E1 component subunit beta: CDO52_01495; dihydrolipoyl dehydrogenase: lpdA (CDO52_11360), lpdA (CDO52_03310); pyruvate dehydrogenase E2 component (dihydrolipoyllysine-residue acetyltransferase): CDO52_01500.
(4) Enzyme N6-(dihydrolipoyl)lysine <=> Enzyme N6-(lipoyl)lysine. Enzyme N6-(dihydrolipoyl)lysine + NAD+ <=> Enzyme N6-(lipoyl)lysine + NADH + H+ (R07618, EC 1.8.1.4). Catalysed by dihydrolipoyl dehydrogenase: lpdA.

Lipoic acid biosynthesis, plants and bacteria, octanoyl-ACP => dihydrolipoyl-E2/H (module M00881, complete in this genome)
(1) Octanoyl-[acp] => [Lipoyl-carrier protein E2]-N6-octanoyl-L-lysine. Octanoyl-[acp] + Lipoyl-carrier protein E2 <=> [Lipoyl-carrier protein E2]-N6-octanoyl-L-lysine + Acyl-carrier protein (R12427, EC 2.3.1.181). Catalysed by lipoyl(octanoyl) transferase: CDO52_11345.
(2) [Lipoyl-carrier protein E2]-N6-octanoyl-L-lysine => Enzyme N6-(dihydrolipoyl)lysine. [Lipoyl-carrier protein E2]-N6-octanoyl-L-lysine + [Fe-S] cluster scaffold protein carrying a [4Fe-4S]2+ cluster + 2 S-Adenosyl-L-methionine + 2 Reduced [2Fe-2S] ferredoxin + 8 H+ <=> Enzyme N6-(dihydrolipoyl)lysine + [Fe-S] cluster scaffold protein + 2 Hydrogen sulfide + 4 Fe2+ + 2 L-Methionine + 2 5'-Deoxyadenosine + 2 Oxidized [2Fe-2S] ferredoxin (R12423, EC 2.8.1.8). Catalysed by lipoyl synthase: lipA (CDO52_11340).
(3) From the substrate of step 1: Octanoyl-[acp] => [Glycine cleavage system H]-N6-octanoyl-L-lysine. Octanoyl-[acp] + Glycine cleavage system H <=> [Glycine cleavage system H]-N6-octanoyl-L-lysine + Acyl-carrier protein (R12428, EC 2.3.1.181). Catalysed by lipoyl(octanoyl) transferase: CDO52_11345.
(4) [Glycine cleavage system H]-N6-octanoyl-L-lysine => Dihydrolipoylprotein. [Glycine cleavage system H]-N6-octanoyl-L-lysine + [Fe-S] cluster scaffold protein carrying a [4Fe-4S]2+ cluster + 2 S-Adenosyl-L-methionine + 2 Reduced [2Fe-2S] ferredoxin + 8 H+ <=> Dihydrolipoylprotein + [Fe-S] cluster scaffold protein + 2 Hydrogen sulfide + 4 Fe2+ + 2 L-Methionine + 2 5'-Deoxyadenosine + 2 Oxidized [2Fe-2S] ferredoxin (R12424, EC 2.8.1.8). Catalysed by lipoyl synthase: lipA.

Glycine cleavage system (module M00621, complete in this genome)
(1) Glycine + Lipoylprotein <=> [Protein]-S8-aminomethyldihydrolipoyllysine + CO2 (R03425, EC 1.4.4.2). Catalysed by glycine cleavage system P protein (glycine dehydrogenase): gcvP (CDO52_13620).
(2) [Protein]-S8-aminomethyldihydrolipoyllysine + Tetrahydrofolate <=> Dihydrolipoylprotein + 5,10-Methylenetetrahydrofolate + Ammonia (R04125, EC 2.1.2.10). Catalysed by glycine cleavage system T protein (aminomethyltransferase): gcvT (CDO52_08375).
(3) Dihydrolipoylprotein <=> Lipoylprotein. Dihydrolipoylprotein + NAD+ <=> Lipoylprotein + NADH + H+ (R03815, EC 1.8.1.4). Catalysed by dihydrolipoyl dehydrogenase: lpdA.
(4) From the substrate of step 2: Glycine + Tetrahydrofolate => Ammonia + 5,10-Methylenetetrahydrofolate. Glycine + Tetrahydrofolate + NAD+ <=> 5,10-Methylenetetrahydrofolate + Ammonia + CO2 + NADH + H+ (R01221, EC 1.4.1.27). Catalysed by glycine cleavage system P protein (glycine dehydrogenase): gcvP; dihydrolipoyl dehydrogenase: lpdA; glycine cleavage system T protein (aminomethyltransferase): gcvT; glycine cleavage system H protein: gcvH (CDO52_08370).

Further reactions
  Links Enzyme N6-(dihydrolipoyl)lysine + 2-Methylpropanoyl-CoA and [Dihydrolipoyllysine-residue (2-methylpropanoyl)transferase] S-(2-methylpropanoyl)dihydrolipoyllysine. 2-Methylpropanoyl-CoA + Enzyme N6-(dihydrolipoyl)lysine <=> CoA + [Dihydrolipoyllysine-residue (2-methylpropanoyl)transferase] S-(2-methylpropanoyl)dihydrolipoyllysine (R02662, EC 2.3.1.168). Catalysed by 2-oxoisovalerate dehydrogenase E2 component (dihydrolipoyl transacylase): CDO52_19555, CDO52_03630.
  Links Enzyme N6-(dihydrolipoyl)lysine + (S)-2-Methylbutanoyl-CoA and [Dihydrolipoyllysine-residue (2-methylpropanoyl)transferase] S-(2-methylbutanoyl)dihydrolipoyllysine. (S)-2-Methylbutanoyl-CoA + Enzyme N6-(dihydrolipoyl)lysine <=> CoA + [Dihydrolipoyllysine-residue (2-methylpropanoyl)transferase] S-(2-methylbutanoyl)dihydrolipoyllysine (R03174, EC 2.3.1.168). Catalysed by 2-oxoisovalerate dehydrogenase E2 component (dihydrolipoyl transacylase): CDO52_19555, CDO52_03630.
  Links Enzyme N6-(dihydrolipoyl)lysine + 3-Methylbutanoyl-CoA and [Dihydrolipoyllysine-residue (2-methylpropanoyl)transferase] S-(3-methylbutanoyl)dihydrolipoyllysine. 3-Methylbutanoyl-CoA + Enzyme N6-(dihydrolipoyl)lysine <=> CoA + [Dihydrolipoyllysine-residue (2-methylpropanoyl)transferase] S-(3-methylbutanoyl)dihydrolipoyllysine (R04097, EC 2.3.1.168). Catalysed by 2-oxoisovalerate dehydrogenase E2 component (dihydrolipoyl transacylase): CDO52_19555, CDO52_03630.
  2-Oxoglutarate + Thiamin diphosphate => 3-Carboxy-1-hydroxypropyl-ThPP. 2-Oxoglutarate + Thiamin diphosphate <=> 3-Carboxy-1-hydroxypropyl-ThPP + CO2 (R00621, EC 1.2.4.2). Catalysed by multifunctional 2-oxoglutarate metabolism enzyme: CDO52_08245.
  3-Carboxy-1-hydroxypropyl-ThPP + Enzyme N6-(lipoyl)lysine <=> [Dihydrolipoyllysine-residue succinyltransferase] S-succinyldihydrolipoyllysine + Thiamin diphosphate (R03316, EC 1.2.4.2). Catalysed by multifunctional 2-oxoglutarate metabolism enzyme: CDO52_08245.
  Links Thiamin diphosphate + 3-Methyl-2-oxobutanoic acid and 2-Methyl-1-hydroxypropyl-ThPP. 3-Methyl-2-oxobutanoic acid + Thiamin diphosphate <=> 2-Methyl-1-hydroxypropyl-ThPP + CO2 (R07599, EC 1.2.4.4). Catalysed by 2-oxoisovalerate dehydrogenase E1 component subunit alpha: pdhA (CDO52_03620), CDO52_19545, CDO52_21085; 2-oxoisovalerate dehydrogenase E1 component subunit beta: CDO52_21090, CDO52_03625, CDO52_19550.
  Links 2-Methyl-1-hydroxypropyl-ThPP + Enzyme N6-(lipoyl)lysine and Thiamin diphosphate + [Dihydrolipoyllysine-residue (2-methylpropanoyl)transferase] S-(2-methylpropanoyl)dihydrolipoyllysine. 2-Methyl-1-hydroxypropyl-ThPP + Enzyme N6-(lipoyl)lysine <=> [Dihydrolipoyllysine-residue (2-methylpropanoyl)transferase] S-(2-methylpropanoyl)dihydrolipoyllysine + Thiamin diphosphate (R07600, EC 1.2.4.4). Catalysed by 2-oxoisovalerate dehydrogenase E1 component subunit alpha: pdhA, CDO52_19545, CDO52_21085; 2-oxoisovalerate dehydrogenase E1 component subunit beta: CDO52_21090, CDO52_03625, CDO52_19550.
  Links Thiamin diphosphate + 4-Methyl-2-oxopentanoate and 3-Methyl-1-hydroxybutyl-ThPP. 4-Methyl-2-oxopentanoate + Thiamin diphosphate <=> 3-Methyl-1-hydroxybutyl-ThPP + CO2 (R07601, EC 1.2.4.4). Catalysed by 2-oxoisovalerate dehydrogenase E1 component subunit alpha: pdhA, CDO52_19545, CDO52_21085; 2-oxoisovalerate dehydrogenase E1 component subunit beta: CDO52_21090, CDO52_03625, CDO52_19550.
  Links 3-Methyl-1-hydroxybutyl-ThPP + Enzyme N6-(lipoyl)lysine and Thiamin diphosphate + [Dihydrolipoyllysine-residue (2-methylpropanoyl)transferase] S-(3-methylbutanoyl)dihydrolipoyllysine. 3-Methyl-1-hydroxybutyl-ThPP + Enzyme N6-(lipoyl)lysine <=> [Dihydrolipoyllysine-residue (2-methylpropanoyl)transferase] S-(3-methylbutanoyl)dihydrolipoyllysine + Thiamin diphosphate (R07602, EC 1.2.4.4). Catalysed by 2-oxoisovalerate dehydrogenase E1 component subunit alpha: pdhA, CDO52_19545, CDO52_21085; 2-oxoisovalerate dehydrogenase E1 component subunit beta: CDO52_21090, CDO52_03625, CDO52_19550.
  Links Thiamin diphosphate + (S)-3-Methyl-2-oxopentanoic acid and 2-Methyl-1-hydroxybutyl-ThPP. (S)-3-Methyl-2-oxopentanoic acid + Thiamin diphosphate <=> 2-Methyl-1-hydroxybutyl-ThPP + CO2 (R07603, EC 1.2.4.4). Catalysed by 2-oxoisovalerate dehydrogenase E1 component subunit alpha: pdhA, CDO52_19545, CDO52_21085; 2-oxoisovalerate dehydrogenase E1 component subunit beta: CDO52_21090, CDO52_03625, CDO52_19550.
  Links 2-Methyl-1-hydroxybutyl-ThPP + Enzyme N6-(lipoyl)lysine and Thiamin diphosphate + [Dihydrolipoyllysine-residue (2-methylpropanoyl)transferase] S-(2-methylbutanoyl)dihydrolipoyllysine. 2-Methyl-1-hydroxybutyl-ThPP + Enzyme N6-(lipoyl)lysine <=> [Dihydrolipoyllysine-residue (2-methylpropanoyl)transferase] S-(2-methylbutanoyl)dihydrolipoyllysine + Thiamin diphosphate (R07604, EC 1.2.4.4). Catalysed by 2-oxoisovalerate dehydrogenase E1 component subunit alpha: pdhA, CDO52_19545, CDO52_21085; 2-oxoisovalerate dehydrogenase E1 component subunit beta: CDO52_21090, CDO52_03625, CDO52_19550.
  [Dihydrolipoyllysine-residue succinyltransferase] S-succinyldihydrolipoyllysine => Succinyl-CoA + Enzyme N6-(dihydrolipoyl)lysine. Succinyl-CoA + Enzyme N6-(dihydrolipoyl)lysine <=> CoA + [Dihydrolipoyllysine-residue succinyltransferase] S-succinyldihydrolipoyllysine (R02570, EC 2.3.1.61). Catalysed by multifunctional 2-oxoglutarate metabolism enzyme: CDO52_08245.

Modules complete in this genome
  Glycine cleavage system (M00621)
  Pyruvate oxidation, pyruvate => acetyl-CoA (M00307)
  Lipoic acid biosynthesis, plants and bacteria, octanoyl-ACP => dihydrolipoyl-E2/H (M00881)
